Organism: Mus musculus (translated from human by orthology)

Regulation collected from pathway and interaction resources:
- Ar (Androgen receptor) regulates transcription of [this gene product] [HTRIdb; PMID 20610535]

Target: Otud7a
Identifier: Q8R554
Protein name: OTU domain-containing protein 7A